Protein translocation > chloroplast > outer envelope TOC translocation system > molecular chaperone *(Toc12)
Solanum tuberosum, MapMan bin assignment (Mercator4 v7, UniTato)

Identifier: 23.1.2.5
Parent bin: Protein translocation > chloroplast > outer envelope TOC translocation system

Genes assigned to this bin (2):
- Soltu.DM.03G031820
- Soltu.DM.06G024310
